Organism: Thalassovita mangrovi. Proteins placed by automatic annotation (unreviewed entries).

Sub-pathway: heme O from protoheme
Step 1 of 1: heme o synthase (EC 2.5.1.141). Genes: ctaB (GR167_06010, A0A6L8LFZ4)
  heme b + (2E,6E)-farnesyl diphosphate + H2O = Fe(II)-heme o + diphosphate [RHEA:28070]

Pathway: heme O biosynthesis (porphyrin-containing compound metabolism) in Thalassovita mangrovi.
